Organism: Raphanus raphanistrum
Source: PlantRegMap
Method: promoter scan with the factor's binding motif, no further support

Genes with the motif in their promoter (469):
RrC10047_p1, RrC100_p4, RrC10203_p1, RrC1022_p4, RrC10288_p1, RrC10342_p1, RrC10345_p1, RrC1034_p7, RrC10502_p1, RrC10589_p1, RrC10602_p1, RrC1060_p3, RrC10645_p1, RrC10671_p1, RrC1068_p2, RrC10839_p2, RrC10839_p3, RrC1084_p9, RrC10885_p1, RrC10888_p1, RrC1099_p3, RrC11020_p1, RrC11035_p1, RrC11039_p2, RrC11120_p2,
RrC11137_p2, RrC11170_p1, RrC1123_p4, RrC11296_p1, RrC1131_p1, RrC11325_p2, RrC11349_p2, RrC11351_p1, RrC1145_p2, RrC11522_p1, RrC11658_p1, RrC1172_p1, RrC117_p1, RrC11829_p1, RrC1183_p4, RrC1189_p1, RrC11985_p1, RrC11993_p1, RrC12091_p1, RrC1213_p4, RrC12181_p1, RrC1225_p7, RrC1227_p4, RrC12333_p1, RrC12491_p1,
RrC1251_p2, RrC1253_p1, RrC12612_p1, RrC12709_p1, RrC12918_p1, RrC12982_p1, RrC12_p7, RrC13004_p1, RrC1312_p1, RrC1318_p7, RrC1319_p4, RrC13266_p2, RrC13291_p2, RrC13338_p2, RrC1342_p5, RrC13472_p3, RrC1351_p4, RrC1351_p6, RrC13544_p1, RrC13582_p1, RrC13646_p1, RrC1365_p2, RrC13677_p2, RrC13781_p1, RrC1384_p3,
RrC13862_p2, RrC13865_p1, RrC1387_p4, RrC1392_p1, RrC14056_p2, RrC1415_p1, RrC1415_p2, RrC1420_p1, RrC1427_p1, RrC1436_p4, RrC14519_p1, RrC1452_p1, RrC14531_p1, RrC14624_p1, RrC14779_p1, RrC14779_p2, RrC1483_p2, RrC14934_p1, RrC15037_p1, RrC15142_p1, RrC1518_p8, RrC15204_p1, RrC15237_p1, RrC15272_p1, RrC15325_p2,
RrC15345_p2, RrC1535_p2, RrC1538_p3, RrC1539_p4, RrC1540_p2, RrC1541_p5, RrC1553_p2, RrC1553_p3, RrC1555_p4, RrC15650_p1, RrC15681_p1, RrC1582_p1, RrC1588_p2, RrC1588_p6, RrC15898_p1, RrC1595_p3, RrC1609_p7, RrC1620_p5, RrC16244_p1, RrC16269_p2, RrC1641_p3, RrC16499_p1, RrC16774_p1, RrC16887_p1, RrC16898_p1,
RrC1702_p2, RrC17113_p1, RrC1713_p1, RrC17172_p1, RrC1738_p5, RrC1739_p4, RrC17419_p1, RrC1746_p4, RrC174_p12, RrC174_p5, RrC1754_p5, RrC17802_p1, RrC1780_p1, RrC1789_p4, RrC17_p5, RrC17_p7, RrC18192_p1, RrC18248_p1, RrC1832_p5, RrC1866_p4, RrC18733_p1, RrC1878_p4, RrC18806_p1, RrC1886_p6, RrC1888_p4,
RrC1894_p1, RrC1894_p5, RrC1896_p6, RrC1919_p7, RrC1921_p6, RrC19239_p2, RrC1924_p1, RrC19290_p1, RrC19315_p1, RrC19320_p1, RrC19339_p1, RrC19386_p1, RrC19407_p1, RrC19415_p1, RrC1958_p1, RrC1968_p3, RrC2001_p6, RrC2010_p1, RrC20296_p1, RrC2036_p4, RrC2036_p5, RrC20582_p1, RrC20582_p2, RrC2062_p1, RrC20702_p1,
RrC20840_p1, RrC2085_p1, RrC2097_p2, RrC2098_p1, RrC2108_p4, RrC2108_p5, RrC21256_p1, RrC21409_p1, RrC21411_p1, RrC2184_p1, RrC22126_p1, RrC2223_p1, RrC2227_p1, RrC222_p8, RrC22715_p1, RrC22990_p2, RrC22_p10, RrC2304_p1, RrC23136_p1, RrC2328_p1, RrC23516_p1, RrC23642_p1, RrC2391_p1, RrC2403_p6, RrC2406_p2,
RrC24097_p1, RrC24171_p1, RrC2421_p1, RrC2428_p2, RrC24469_p1, RrC2490_p3, RrC2490_p4, RrC24961_p1, RrC250_p6, RrC2539_p3, RrC2550_p2, RrC25577_p1, RrC2563_p1, RrC25698_p1, RrC2570_p2, RrC25741_p1, RrC2579_p2, RrC26095_p1, RrC2658_p2, RrC26720_p1, RrC2697_p5, RrC26_p9, RrC270_p1, RrC27188_p1, RrC275_p9,
RrC27722_p2, RrC277_p6, RrC277_p7, RrC2800_p2, RrC2804_p4, RrC2822_p4, RrC2823_p3, RrC282_p4, RrC2841_p1, RrC28592_p1, RrC288_p2, RrC2894_p2, RrC28_p15, RrC29508_p1, RrC2981_p1, RrC2982_p3, RrC298_p2, RrC2997_p3, RrC3016_p2, RrC3020_p1, RrC3022_p1, RrC3026_p1, RrC3028_p1, RrC3044_p1, RrC3052_p2,
RrC3054_p4, RrC3069_p1, RrC3097_p3, RrC3110_p1, RrC31361_p1, RrC31_p6, RrC3209_p1, RrC3213_p3, RrC3226_p3, RrC3240_p1, RrC3247_p2, RrC325_p7, RrC32754_p1, RrC32_p17, RrC3325_p1, RrC3354_p3, RrC3383_p3, RrC3425_p2, RrC34465_p1, RrC3510_p1, RrC3511_p1, RrC3539_p2, RrC3548_p1, RrC3549_p1, RrC359_p6,
RrC3651_p2, RrC3721_p3, RrC3752_p4, RrC378_p2, RrC3804_p5, RrC3816_p1, RrC381_p4, RrC3822_p4, RrC3826_p1, RrC3851_p3, RrC3871_p2, RrC3962_p5, RrC3982_p2, RrC3992_p2, RrC4029_p3, RrC4052_p1, RrC405_p2, RrC4071_p1, RrC4084_p2, RrC41265_p1, RrC415_p3, RrC4164_p4, RrC419_p4, RrC41_p13, RrC4226_p2,
RrC42860_p1, RrC428_p6, RrC42_p1, RrC4302_p3, RrC4309_p4, RrC4320_p3, RrC432_p4, RrC432_p5, RrC4408_p2, RrC4470_p2, RrC4511_p2, RrC453_p6, RrC4558_p3, RrC4580_p1, RrC4587_p3, RrC4591_p4, RrC4650_p1, RrC468_p6, RrC4723_p2, RrC4724_p3, RrC4788_p1, RrC4837_p1, RrC4872_p1, RrC4875_p2, RrC4912_p1,
RrC4918_p1, RrC4927_p1, RrC4936_p1, RrC4937_p1, RrC4955_p2, RrC496_p2, RrC4970_p3, RrC4981_p3, RrC4981_p4, RrC500_p2, RrC5052_p3, RrC5080_p2, RrC5086_p2, RrC5090_p3, RrC51078_p1, RrC5130_p1, RrC5137_p3, RrC5180_p2, RrC5227_p2, RrC5332_p2, RrC5379_p1, RrC53_p11, RrC5400_p1, RrC540_p3, RrC5419_p1,
RrC5430_p2, RrC5457_p1, RrC549_p4, RrC558_p4, RrC55_p3, RrC55_p4, RrC5721_p4, RrC5775_p3, RrC579_p2, RrC5814_p1, RrC5825_p1, RrC5826_p3, RrC5854_p3, RrC590_p9, RrC5964_p2, RrC6013_p2, RrC6034_p2, RrC606_p11, RrC6088_p1, RrC6110_p1, RrC6110_p2, RrC623_p2, RrC62_p4, RrC6305_p1, RrC6319_p3,
RrC6370_p1, RrC638_p1, RrC6400_p1, RrC6406_p1, RrC6424_p3, RrC6452_p1, RrC646_p3, RrC6475_p2, RrC647_p6, RrC647_p7, RrC6527_p2, RrC6565_p1, RrC6573_p1, RrC65_p12, RrC6602_p1, RrC665_p6, RrC6660_p1, RrC6670_p1, RrC6714_p2, RrC6724_p1, RrC6733_p1, RrC6843_p1, RrC68_p12, RrC6996_p2, RrC7008_p1,
RrC7020_p2, RrC7143_p1, RrC715_p5, RrC7212_p2, RrC7283_p1, RrC731_p2, RrC7350_p2, RrC7370_p1, RrC7388_p1, RrC7390_p2, RrC7414_p1, RrC7439_p2, RrC7449_p1, RrC744_p1, RrC7454_p2, RrC7462_p1, RrC7470_p1, RrC74_p2, RrC7502_p1, RrC7511_p1, RrC7536_p3, RrC754_p6, RrC774_p3, RrC7789_p2, RrC77_p11,
RrC7807_p2, RrC7808_p2, RrC7808_p3, RrC7863_p2, RrC790_p1, RrC790_p4, RrC797_p3, RrC801_p7, RrC8080_p3, RrC8295_p2, RrC8397_p1, RrC8406_p3, RrC840_p7, RrC8419_p2, RrC844_p2, RrC8479_p1, RrC8547_p3, RrC854_p6, RrC8589_p1, RrC8639_p2, RrC8662_p4, RrC870_p3, RrC873_p1, RrC894_p8, RrC8958_p1,
RrC8999_p2, RrC9081_p1, RrC913_p3, RrC922_p4, RrC923_p5, RrC9276_p1, RrC9294_p2, RrC9402_p1, RrC9462_p1, RrC9601_p1, RrC9612_p1, RrC9640_p1, RrC9695_p2, RrC9695_p3, RrC97_p7, RrC983_p4, RrC985_p2, RrC9926_p1, RrC9929_p2

Regulon: RrC1961_p4 targets
